Cell division > cell cycle organisation > sister chromatid separation > spindle assembly checkpoint machinery > checkpoint protein (TANMEI)
Chenopodium quinoa, MapMan bin assignment (MapMan store resource 546)

Identifier: 13.2.5.5.7
Parent bin: Cell division > cell cycle organisation > sister chromatid separation > spindle assembly checkpoint machinery

Genes assigned to this bin (2):
- aur62019151-ra
- aur62014415-ra
